Melanin biosynthesis in Aspergillus oryzae
Subsystem of pAo_NRRL_3483 (panAsp-GEM), a genome-scale metabolic model of Aspergillus oryzae. It holds 4 reactions and 9 genes.

reaction | equation | compartment | EC | gene rule | PMID
Tyrosinase | oxygen + L-tyrosine -> L-dopaquinone + H2O | extracellular | 1.14.18.1 | cluster_10473 or cluster_12676 or cluster_5411 or cluster_5521 | -
Tyrosinase | oxygen + L-tyrosine -> L-dopaquinone + H2O | cytoplasm | 1.14.18.1 | cluster_1103 or cluster_12676 or cluster_3325 or cluster_3446 or cluster_6225 or cluster_7055 | -
Spontaneous conversion | L-dopaquinone -> 2,3-dihydroxyindole | cytoplasm | - | - | -
Spontaneous conversion | 2,3-dihydroxyindole -> melanins | cytoplasm | - | - | -

Genes: cluster_10473, cluster_12676, cluster_5411, cluster_5521, cluster_1103, cluster_3325, cluster_3446, cluster_6225, cluster_7055